Pentose phosphate pathway in Alloacidobacterium dinghuense 4Y35

Genome GCF_014274465.1 (Acidobacteriota); 7 of 8 orthologous groups present.

- Zwf, Glucose-6-phosphate dehydrogenase (COG0364; EC 1.1.1.49): H7849_RS02005 (WP_186743751.1, 513 aa), H7849_RS15490 (WP_186740492.1, 455 aa)
  D-glucose 6-phosphate + NADP(+) = 6-phospho-D-glucono-1,5-lactone + NADPH + H(+)
- Pgl, 6-phosphogluconolactonase (COG0363; EC 3.1.1.31): H7849_RS02010 (WP_186743752.1, 265 aa), H7849_RS13150 (WP_251106253.1, 259 aa), H7849_RS13195 (WP_251106254.1, 246 aa)
  6-phospho-D-glucono-1,5-lactone + H2O = 6-phospho-D-gluconate + H(+)
- Rpe, Ribulose-5-phosphate 3-epimerase (COG0036; EC 5.1.3.1): H7849_RS04550 (WP_186744520.1, 229 aa)
  D-ribulose 5-phosphate = D-xylulose 5-phosphate
- RpiA, Ribose 5-phosphate isomerase A (COG0120; EC 5.3.1.6): H7849_RS16495 (WP_186740783.1, 237 aa)
  aldehydo-D-ribose 5-phosphate = D-ribulose 5-phosphate
- RpiB, Ribose 5-phosphate isomerase B (COG0698; EC 5.3.1.6): H7849_RS01995 (WP_186743749.1, 162 aa)
  aldehydo-D-ribose 5-phosphate = D-ribulose 5-phosphate
- TktA, Transketolase (COG0021; EC 2.2.1.1): H7849_RS01990 (WP_186743748.1, 667 aa), H7849_RS15145 (WP_186740409.1, 662 aa)
  D-sedoheptulose 7-phosphate + D-glyceraldehyde 3-phosphate = aldehydo-D-ribose 5-phosphate + D-xylulose 5-phosphate
- TalB, Transaldolase (COG0176; EC 2.2.1.2): H7849_RS01350 (WP_186743645.1, 249 aa), H7849_RS19610 (WP_186741783.1, 336 aa), H7849_RS21915 (WP_222439716.1, 332 aa), H7849_RS24590 (WP_186743090.1, 360 aa)
  D-sedoheptulose 7-phosphate + D-glyceraldehyde 3-phosphate = D-erythrose 4-phosphate + beta-D-fructose 6-phosphate
Not found in this genome: Gnd (COG0362)
